Transport of fatty acids

Organism: Danio rerio
Source: Reactome R-DRE-804914; GO: long-chain fatty acid transport (GO:0015909)

Inferred computationally, by protein orthology, from the curated human pathway; names of forms and residue numbers follow that pathway's proteins.

Evidence (PubMed): 17495600, 12856180

Part of: Transport of vitamins, nucleosides, and related molecules

Steps (the source gives no order):

Reaction 1: LCNs bind lipids
Inputs: lipid + LCNs
Outputs: LCNs:lipids
Compartment: extracellular region
Where:
  LCNs = any of Homologues of LCN1, Homologues of LCN12, APOD dimer, Homologues of LCN15, Homologues of LCN9
  Homologues of LCN1 = any of ptgdsa(19-176), LCN1 (zgc:153704), lcn15(19-176), ptgdsb.2(19-176), ptgdsb.1(19-176)
  Homologues of LCN12 = any of ptgdsa(20-192), LCN12 (zgc:153704), lcn15(20-192), ptgdsb.2(20-192), ptgdsb.1(20-192)
  APOD dimer = complex of 2 APOD
  Homologues of LCN15 = any of ptgdsa(21-184), LCN15 (zgc:153704), LCN15, ptgdsb.2(21-184), ptgdsb.1(21-184)
  Homologues of LCN9 = any of ptgdsa(16-176), LCN9 (zgc:153704), lcn15(16-176), ptgdsb.2(16-176), ptgdsb.1(16-176)
  LCNs:lipids = complex of lipid, LCNs
Evidence (PubMed): 20124557, 3453108, 16504339, 19946382, 7918467, 7684291

Reaction 2: SLC27A1,4,6 transport LCFAs from extracellular region to cytosol
Inputs: Long chain fatty acids [extracellular region]
Outputs: Long chain fatty acids [cytosol]
Catalysed by: SLC27A1,4,6 [plasma membrane], fatty acid transmembrane transporter activity
Where:
  Long chain fatty acids = any of OLEA, DDCX, MYSA, PALM, AA, DECA, LGCA, LINA, STEA
  OLEA = oleate
  DDCX = dodecanoate
  MYSA = tetradecanoic acid
  PALM = hexadecanoate
  AA = icosanoic acid
  DECA = decanoate
  LGCA = tetracosanoic acid
  LINA = linoleic acid
  STEA = magnesium distearate
  SLC27A1,4,6 = any of slc27a1a, slc27a4, slc27a6
Evidence (PubMed): 12556534, 10518211, 12235169, 9878842

Participating genes (9): F1QDM9, lcn15, ptgdsa, ptgdsb.1, ptgdsb.2, slc27a1a, slc27a4, slc27a6, zgc:153704